alpha-Linolenic acid metabolism - Deinococcus rubellus
KEGG pathway drb00592
Organism: Deinococcus rubellus (Prokaryotes > Bacteria > Deinococcota > Deinococcus)
Derived from the reference map by orthology, which does not show that the pathway is active here.
Class: Metabolism > Lipid metabolism

[Reactions]
* 3-Oxo-OPC8-CoA => OPC6-CoA. OPC6-CoA + Acetyl-CoA <=> CoA + 3-Oxo-OPC8-CoA (R07891, EC 2.3.1.16). Catalysed by acetyl-CoA acyltransferase: N0D28_14605, N0D28_14855.
* 3-Oxo-OPC6-CoA => OPC4-CoA. OPC4-CoA + Acetyl-CoA <=> CoA + 3-Oxo-OPC6-CoA (R07895, EC 2.3.1.16). Catalysed by acetyl-CoA acyltransferase: N0D28_14605, N0D28_14855.
* 3-Oxo-OPC4-CoA => (+)-7-Isojasmonic acid CoA. (+)-7-Isojasmonic acid CoA + Acetyl-CoA <=> CoA + 3-Oxo-OPC4-CoA (R07899, EC 2.3.1.16). Catalysed by acetyl-CoA acyltransferase: N0D28_14605, N0D28_14855.
